Organism: Chara braunii
Source: MapMan bin assignment (PLAZA 5.0)

Genes assigned to this bin (1):
- CBR_g2783

MapMan bin: Photosynthesis > photophosphorylation > photosystem II > photosynthetic acclimation > non-photochemical quenching (NPQ) > qE/qZ-type quenching > xanthophyll cycle > zeaxanthin epoxidase (ZEP)
Identifier: 1.1.1.5.3.1.2.2
Parent bin: Photosynthesis > photophosphorylation > photosystem II > photosynthetic acclimation > non-photochemical quenching (NPQ) > qE/qZ-type quenching > xanthophyll cycle
